A KEGG organism pathway
Organism: Alkalibacter rhizosphaerae (Prokaryotes > Bacteria > Clostridia > Alkalibacter)
The steps and any description are KEGG's general ones. This genome's genes are matched to them by orthology.

Reactions
- L-Tyrosine <=> 3-(4-Hydroxyphenyl)pyruvate. L-Tyrosine + 2-Oxoglutarate <=> 3-(4-Hydroxyphenyl)pyruvate + L-Glutamate (R00734, EC 2.6.1.1, 2.6.1.9). Catalysed by aspartate aminotransferase: J0B03_00540; histidinol-phosphate aminotransferase: J0B03_07225, hisC (J0B03_10685); aspartate aminotransferase: J0B03_03205.
- Prephenate => 3-(4-Hydroxyphenyl)pyruvate. Prephenate + NAD+ <=> 3-(4-Hydroxyphenyl)pyruvate + CO2 + NADH + H+ (R01728, EC 1.3.1.12). Catalysed by prephenate dehydrogenase: J0B03_07830.

This pathway is Novobiocin biosynthesis - Alkalibacter rhizosphaerae.
KEGG pathway alka00401
Class: Metabolism > Biosynthesis of other secondary metabolites
